Tryptophan metabolism - Marinobacter shengliensis
KEGG pathway mshe00380
Organism: Marinobacter shengliensis (Prokaryotes > Bacteria > other Gammaproteobacteria > Marinobacter)
Projected from a reference pathway through KEGG orthologs, so not all of it need apply to this organism.
Class: Metabolism > Amino acid metabolism

## Reactions
2-Aminomuconate semialdehyde => 2-Aminomuconate. 2-Aminomuconate semialdehyde + NAD+ + H2O <=> 2-Aminomuconate + H+ + NADH (R03889, EC 1.2.1.32). Catalysed by aminomuconate-semialdehyde/2-hydroxymuconate-6-semialdehyde dehydrogenase: MAALD49_03400, MAALD49_03840.
3-Hydroxyanthranilate => Cinnavalininate. 2 3-Hydroxyanthranilate + 4 Oxygen <=> Cinnavalininate + 2 Superoxide + 2 Hydrogen peroxide + 2 H+ (R02670, EC 1.11.1.21). Catalysed by catalase-peroxidase: katG1 (MAALD49_22800).
Indole-3-acetaldehyde => Indole-3-acetate. Indole-3-acetaldehyde + NAD+ + H2O <=> Indole-3-acetate + NADH + H+ (R02678, EC 1.2.1.3). Catalysed by aldehyde dehydrogenase (NAD+): putA (MAALD49_20340).
(Indol-3-yl)acetamide => Indole-3-acetate. (Indol-3-yl)acetamide + H2O <=> Indole-3-acetate + Ammonia (R03096, EC 3.5.1.4). Catalysed by amidase: gatA (MAALD49_02000), MAALD49_12700, amiE (MAALD49_38740).
2-Oxoadipate => Glutaryl-CoA. 2-Oxoadipate + CoA + NAD+ <=> Glutaryl-CoA + CO2 + NADH + H+ (R01933, EC 1.2.1.-). Catalysed by dihydrolipoyl dehydrogenase: lpdG (MAALD49_21810), MAALD49_34650; 2-oxoglutarate dehydrogenase E2 component (dihydrolipoamide succinyltransferase): sucB (MAALD49_21820).
Glutaryl-CoA => Crotonoyl-CoA. Glutaryl-CoA + Electron-transferring flavoprotein <=> Crotonoyl-CoA + Reduced electron-transferring flavoprotein + CO2 (R02488, EC 1.3.8.6). Catalysed by glutaryl-CoA dehydrogenase: gcdH (MAALD49_32790).
Crotonoyl-CoA => (S)-3-Hydroxybutanoyl-CoA. (S)-3-Hydroxybutanoyl-CoA <=> Crotonoyl-CoA + H2O (R03026, EC 4.2.1.17). Catalysed by 3-hydroxyacyl-CoA dehydrogenase / enoyl-CoA hydratase / 3-hydroxybutyryl-CoA epimerase: MAALD49_24430; 3-hydroxyacyl-CoA dehydrogenase / enoyl-CoA hydratase / 3-hydroxybutyryl-CoA epimerase / enoyl-CoA isomerase: fadB (MAALD49_21920).
(S)-3-Hydroxybutanoyl-CoA => Acetoacetyl-CoA. (S)-3-Hydroxybutanoyl-CoA + NAD+ <=> Acetoacetyl-CoA + NADH + H+ (R01975, EC 1.1.1.35). Catalysed by 3-hydroxyacyl-CoA dehydrogenase / enoyl-CoA hydratase / 3-hydroxybutyryl-CoA epimerase: MAALD49_24430; 3-hydroxyacyl-CoA dehydrogenase / enoyl-CoA hydratase / 3-hydroxybutyryl-CoA epimerase / enoyl-CoA isomerase: fadB.
Acetoacetyl-CoA => Acetyl-CoA. 2 Acetyl-CoA <=> CoA + Acetoacetyl-CoA (R00238, EC 2.3.1.9). Catalysed by acetyl-CoA C-acetyltransferase: ivdA (MAALD49_12550), fadI (MAALD49_14090), MAALD49_24420, MAALD49_26730, MAALD49_32150.
5-Hydroxyindoleacetaldehyde => 5-Hydroxyindoleacetate. 5-Hydroxyindoleacetaldehyde + NAD+ + H2O <=> 5-Hydroxyindoleacetate + H+ + NADH (R04903, EC 1.2.1.3). Catalysed by aldehyde dehydrogenase (NAD+): putA.
